Dimethylallyl diphosphate biosynthesis in Pseudoduganella aquatica

Class: Isoprenoid biosynthesis. Proteins placed by automatic annotation (unreviewed entries).

Sub-pathway: dimethylallyl diphosphate from (2E)-4-hydroxy-3-methylbutenyl diphosphate
Step 1 of 1: 4-hydroxy-3-methylbut-2-enyl diphosphate reductase (EC 1.17.7.4). Genes: ispH (GTP77_19030, A0A7X4HDY6)
  isopentenyl diphosphate + 2 oxidized [2Fe-2S]-[ferredoxin] + H2O = (2E)-4-hydroxy-3-methylbut-2-enyl diphosphate + 2 reduced [2Fe-2S]-[ferredoxin] + 2 H(+) [RHEA:24488]
  dimethylallyl diphosphate + 2 oxidized [2Fe-2S]-[ferredoxin] + H2O = (2E)-4-hydroxy-3-methylbut-2-enyl diphosphate + 2 reduced [2Fe-2S]-[ferredoxin] + 2 H(+) [RHEA:24825]
